tRNA Aminoacylation

Organism: Dictyostelium discoideum
Source: Reactome R-DDI-379724; GO: tRNA aminoacylation for protein translation (GO:0006418)

Inferred computationally, by protein orthology, from the curated human pathway; names of forms and residue numbers follow that pathway's proteins.

Part of: Translation
Child pathways:
- Mitochondrial tRNA aminoacylation
- Cytosolic tRNA aminoacylation

Evidence (PubMed): 1894595, 18682559, 182209, 18767960, 5324173, 764868, 16125937, 5324172

Members (sub-pathways included) (1): ppa1